Coenzyme A biosynthesis in Marinomonas pollencensis

Class: Cofactor biosynthesis. Proteins placed by automatic annotation (unreviewed entries).

Sub-pathway: CoA from (R)-pantothenate
Step 1 of 5: pantothenate kinase (EC 2.7.1.33). Genes: coaX (DFP81_1167, A0A3E0DH63)
  (R)-pantothenate + ATP = (R)-4'-phosphopantothenate + ADP + H(+) [RHEA:16373]
Step 3 of 5: phosphopantothenoylcysteine decarboxylase (EC 4.1.1.36); phosphopantothenate--cysteine ligase (CTP) (EC 6.3.2.5). Genes: coaBC (DFP81_10823, A0A3E0DIZ3)
  N-[(R)-4-phosphopantothenoyl]-L-cysteine + H(+) = (R)-4'-phosphopantetheine + CO2 [RHEA:16793]
  (R)-4'-phosphopantothenate + L-cysteine + CTP = N-[(R)-4-phosphopantothenoyl]-L-cysteine + CMP + diphosphate + H(+) [RHEA:19397]
Step 4 of 5: pantetheine-phosphate adenylyltransferase (EC 2.7.7.3). Genes: coaD (DFP81_10510, A0A3E0DLJ0)
  (R)-4'-phosphopantetheine + ATP + H(+) = 3'-dephospho-CoA + diphosphate [RHEA:19801]
Step 5 of 5: dephospho-CoA kinase (EC 2.7.1.24). Genes: coaE (DFP81_10215, A0A3E0DQT4)
  3'-dephospho-CoA + ATP = ADP + CoA + H(+) [RHEA:18245]
